# Methane metabolism - Thermoclostridium stercorarium subsp. stercorarium DSM 8532
KEGG pathway csd00680
Organism: Thermoclostridium stercorarium subsp. stercorarium DSM 8532 (Prokaryotes > Bacteria > Clostridia > Thermoclostridium)
Derived from the reference map by orthology, which does not show that the pathway is active here.
Class: Metabolism > Energy metabolism

Methane is metabolized principally by methanotrophs and methanogens in the global carbon cycle. Methanotrophs consume methane as the only source of carbon, while methanogens produce methane as a metabolic byproduct. Methylotrophs, which are microorganisms that can obtain energy for growth by oxidizing one-carbon compounds, such as methanol and methane, are situated between methanotrophs and methanogens. Methanogens can obtain energy for growth by converting a limited number of substrates to methane under anaerobic conditions. Three types of methanogenic pathways are known: CO2 to methane, methanol to methane, and acetate to methane. Methanogens use 2-mercaptoethanesulfonate (CoM; coenzyme M) as the terminal methyl carrier in methanogenesis and have four enzymes for CoM biosynthesis. Coenzyme B-Coenzyme M heterodisulfide reductase (Hdr), requiring for the final reaction steps of methanogenic pathway, is divided into two types: cytoplasmic HdrABC in most methanogens and membrane-bound HdrED in Methanosarcina species. In methanotrophs and methyltrophs methane is oxidized to form formaldehyde, which is at the diverging point for further oxidation to CO2 for energy source and assimilation for biosynthesis. There are three pathways that convert formaldehyde to C2 or C3 compounds: serine pathway, ribulose monophosphate pathway, and xylulose monophosphate pathway. The first two pathways are found in prokaryotes and the third is found in yeast. As a special case of methylotrophs, various amines can be used as carbon sources in trimethylamine metabolism.

## Serine biosynthesis, glycerate-3P => serine (module M00020, partly present)
Step 1: 3-Phospho-D-glycerate => 3-Phosphonooxypyruvate. 3-Phospho-D-glycerate + NAD+ <=> 3-Phosphonooxypyruvate + NADH + H+ (R01513, EC 1.1.1.95). Catalysed by D-3-phosphoglycerate dehydrogenase / 2-oxoglutarate reductase: Clst_1102.
Step 2: 3-Phosphonooxypyruvate => O-Phospho-L-serine. O-Phospho-L-serine + 2-Oxoglutarate <=> 3-Phosphonooxypyruvate + L-Glutamate (R04173, EC 2.6.1.52). Catalysed by phosphoserine aminotransferase: Clst_0483.
Step 3: O-Phospho-L-serine => L-Serine. Reaction R00582. No gene is listed for this step.

## Formaldehyde assimilation, ribulose monophosphate pathway (module M00345, partly present)
Step 1: D-Ribulose 5-phosphate + Formaldehyde => D-arabino-Hex-3-ulose 6-phosphate. Reaction R05338. No gene is listed for this step.
Step 2: D-arabino-Hex-3-ulose 6-phosphate => D-Fructose 6-phosphate. Reaction R05339. No gene is listed for this step.
Step 3: D-Fructose 6-phosphate => D-Fructose 1,6-bisphosphate. ATP + D-Fructose 6-phosphate <=> ADP + D-Fructose 1,6-bisphosphate (R00756, EC 2.7.1.11). Catalysed by 6-phosphofructokinase 1: pfk1 (Clst_1437); ATP-dependent phosphofructokinase / diphosphate-dependent phosphofructokinase: pfk (Clst_0642), pfk2 (Clst_2032).
Step 4: D-Fructose 1,6-bisphosphate <=> D-Glyceraldehyde 3-phosphate. D-Fructose 1,6-bisphosphate <=> Glycerone phosphate + D-Glyceraldehyde 3-phosphate (R01068, EC 4.1.2.13). Catalysed by fructose-bisphosphate aldolase, class II: fba (Clst_0927).

## Further reactions
  Glycine => L-Serine. 5,10-Methylenetetrahydrofolate + Glycine + H2O <=> Tetrahydrofolate + L-Serine (R00945, EC 2.1.2.1). Catalysed by glycine hydroxymethyltransferase: Clst_0736.
  Hydroxypyruvate => D-Glycerate. D-Glycerate + NAD+ <=> Hydroxypyruvate + NADH + H+ (R01388, EC 1.1.1.29). Catalysed by glycerate dehydrogenase: Clst_0307.
  2-Phospho-D-glycerate <=> Phosphoenolpyruvate. 2-Phospho-D-glycerate <=> Phosphoenolpyruvate + H2O (R00658, EC 4.2.1.11). Catalysed by enolase 1/2/3: eno (Clst_2054).
  Acetate <=> Acetyl phosphate. ATP + Acetate <=> ADP + Acetyl phosphate (R00315, EC 2.7.2.1). Catalysed by acetate kinase: ackA (Clst_1243).
  Acetyl phosphate <=> Acetyl-CoA. Acetyl-CoA + Orthophosphate <=> CoA + Acetyl phosphate (R00230, EC 2.3.1.8). Catalysed by phosphate acetyltransferase: pta (Clst_1242).
  CO2 <=> CO. CO + H2O + 2 Oxidized ferredoxin <=> CO2 + 2 Reduced ferredoxin + 2 H+ (R07157, EC 1.2.7.4). Catalysed by anaerobic carbon-monoxide dehydrogenase catalytic subunit: Clst_1883.
  L-Serine => 5,10-Methylenetetrahydromethanopterin. L-Serine + 5,6,7,8-Tetrahydromethanopterin <=> 5,10-Methylenetetrahydromethanopterin + Glycine + H2O (R09099, EC 2.1.2.1). Catalysed by glycine hydroxymethyltransferase: Clst_0736.
  2-Phospho-D-glycerate <=> 3-Phospho-D-glycerate (R01518, EC 5.4.2.11, 5.4.2.12). Catalysed by 2,3-bisphosphoglycerate-dependent phosphoglycerate mutase: pgm1 (Clst_0422); 2,3-bisphosphoglycerate-independent phosphoglycerate mutase: pgm4 (Clst_1985); 2,3-bisphosphoglycerate-independent phosphoglycerate mutase: pgm2 (Clst_0600).
